Thiamine metabolism in Enteroscipio rubneri (metagenomic species pangenome msp_0638)
Subsystem of Gut microbiome atlas model msp_0638, a genome-scale metabolic model of Enteroscipio rubneri (metagenomic species pangenome msp_0638). It holds 10 reactions.
The model file names no subsystems; reactions are grouped by the subsystem or pathway that their identifiers have in BiGG, VMH, KEGG or MetaCyc, so a group may be only a fragment of its pathway.

1. ATP:4-amino-5-hydroxymethyl-2-methylpyrimidine 5-phosphotransferase (rxn02484), EC 2.7.1.49
   ATP + Toxopyrimidine -> ADP + 4-Amino-5-phosphomethyl-2-methylpyrimidine  (cytosol)

2. ATP:4-amino-2-methyl-5-phosphomethylpyrimidine phosphotransferase (rxn03108), EC 2.7.4.7
   ATP + 4-Amino-5-phosphomethyl-2-methylpyrimidine <-> ADP + 4-Amino-2-methyl-5-diphosphomethylpyrimidine  (cytosol)

3. 2-Methyl-4-amino-5-hydroxymethylpyrimidine-diphosphate:4-methyl-5- (rxn02305), EC 2.5.1.3
   H+ + 4-Methyl-5--2-phosphoethyl-thiazole + 4-Amino-2-methyl-5-diphosphomethylpyrimidine <-> PPi + Thiamine phosphate  (cytosol)

4. thiamin phosphatase, extracellular (rxn01539), EC 3.1.3.-, 3.1.3.2
   H2O + Thiamine phosphate -> Phosphate + H+ + Thiamin  (cytosol)

5. ATP:thiamin pyrophosphotransferase (rxn00440), EC 2.7.6.2
   ATP + Thiamin -> AMP + TPP  (cytosol)

6. Thiamin diphosphate phosphohydrolase (rxn00436), EC 3.6.1.15
   H2O + TPP -> Phosphate + H+ + Thiamine phosphate  (cytosol)

7. ATP:thiamin pyrophosphotransferase (rxn00437), EC 2.7.4.15, 2.7.6.2
   ATP + TPP <-> ADP + Thiamin triphosphate  (cytosol)

8. ATP:4-methyl-5-(2-hydroxyethyl)-thiazole 2-phosphotransferase (rxn03075), EC 2.7.1.50
   ATP + 4-Methyl-5--2-hydroxyethyl-thiazole -> ADP + 4-Methyl-5--2-phosphoethyl-thiazole  (cytosol)

9. 1-Deoxy-D-xylulose-5-phosphate pyruvate-lyase (carboxylating) (rxn03909), EC 2.2.1.7
   Pyruvate + H+ + Glyceraldehyde3-phosphate -> CO2 + 1-deoxy-D-xylulose5-phosphate  (cytosol)

10. L-cysteine:[ThiI] sulfurtransferase (rxn07292), EC 2.8.1.7
   L-Cysteine + C15811 <-> L-Alanine + C15812  (cytosol)